Archaeosine-tRNA biosynthesis in Fervidicoccus fontis Kam940

Class: tRNA modification. Proteins placed by automatic annotation (unreviewed entries).

Member: tRNA-guanine(15) transglycosylase (EC 2.4.2.48). Genes: tgtA (FFONT_1048, I0A229)
  guanosine(15) in tRNA + 7-cyano-7-carbaguanine = 7-cyano-7-carbaguanosine(15) in tRNA + guanine [RHEA:43164]
